Organism: Durio zibethinus
Source: MapMan bin assignment (PLAZA 5.0)

TRNA methylthiotransferase (2):
Duzib177G0394, Duzib177G0215

MapMan bin: RNA processing > RNA modification > methylthiolation
Identifier: 16.5.6
Parent bin: RNA processing > RNA modification
Child terms with annotated genes: RNA processing > RNA modification > methylthiolation > tRNA methylthiotransferase (2)
